Organism: Carica papaya
Source: MapMan bin assignment (PLAZA 5.0)

Genes assigned to this bin (1):
- Cpa.g.sc6.10

MapMan bin: Chromatin organisation > post-translational histone modification > histone lysine methylation > class-I histone methyltransferase activities > PRC2 histone methylation complex > associated protein factors > PRC2-recruiting factor (TRB)
Identifier: 12.3.3.2.1.2.1
Parent bin: Chromatin organisation > post-translational histone modification > histone lysine methylation > class-I histone methyltransferase activities > PRC2 histone methylation complex > associated protein factors
